# SRPX2
Organism: Ovis aries

Receptors in cell-cell communication lists:
- PLAUR: listed by ConnectomeDB2025; inferred from the human pair; PMID 19667118